Target: Cpsf1
Organism: Mus musculus (translated from human by orthology)
Identifier: Q9EPU4
Protein name: Cleavage and polyadenylation specificity factor subunit 1

Regulation collected from pathway and interaction resources:
- Cstf3 (Cleavage stimulation factor subunit 3) activates Cpsf1 [BioGRID, HINT, Wang; PMID 7590244, 31810758]
- Signalling regulators without a cited paper, each activates Cpsf1: Aaas, Cstf1, Cstf2, Nup153, Nup155, Nup188, Nup205, Nup210, Nup214, Nup35, Nup42, Nup43, Nup50, Nup85, Nup88, Nup93, Nup98, Pabpn1, Pom121, Rae1, Seh1l, Tpr [Wang]
- Esr1 (Estrogen receptor) regulates transcription of Cpsf1 [HTRIdb; PMID 18414489]
- Binding partners, no direction known: Cpsf2 [HINT, Wang; PMID 31810758, 35177536]; Cpsf3 [HINT, Wang; PMID 26496610, 35177536]; Papola [HINT, Wang; PMID 21102410, 7590244]; Prrc2a [HPRD, SPIKE; PMID 14667819, 16713569]; Wwox [DOMINO, SPIKE; PMID 16055720]